A KEGG organism pathway
Organism: Brevundimonas intermedia (Prokaryotes > Bacteria > Alphaproteobacteria > Brevundimonas)
Projected from a reference pathway through KEGG orthologs, so not all of it need apply to this organism.
Only part of this genome's gene assignments is listed here.

[Reaction sequence 1]
Step 1: Glycine + Lipoylprotein <=> [Protein]-S8-aminomethyldihydrolipoyllysine + CO2 (R03425, EC 1.4.4.2). Catalysed by glycine cleavage system P protein (glycine dehydrogenase) subunit 1: gcvPA (ACETKC_04995).
Step 2: [Protein]-S8-aminomethyldihydrolipoyllysine + Tetrahydrofolate <=> Dihydrolipoylprotein + 5,10-Methylenetetrahydrofolate + Ammonia (R04125, EC 2.1.2.10). Catalysed by glycine cleavage system T protein (aminomethyltransferase): gcvT (ACETKC_05005).
Step 3: Dihydrolipoylprotein => Lipoylprotein. Dihydrolipoylprotein + NAD+ <=> Lipoylprotein + NADH + H+ (R03815, EC 1.8.1.4). Catalysed by dihydrolipoyl dehydrogenase: lpdA (ACETKC_09435), lpdA (ACETKC_17005), lpdA (ACETKC_17375).
Step 4: From the substrate of step 2: Glycine + Tetrahydrofolate => Ammonia + 5,10-Methylenetetrahydrofolate. Glycine + Tetrahydrofolate + NAD+ <=> 5,10-Methylenetetrahydrofolate + Ammonia + CO2 + NADH + H+ (R01221, EC 1.4.1.27). Catalysed by glycine cleavage system P protein (glycine dehydrogenase) subunit 1: gcvPA; dihydrolipoyl dehydrogenase: lpdA; glycine cleavage system T protein (aminomethyltransferase): gcvT; glycine cleavage system H protein: gcvH (ACETKC_05000).

[Further reactions]
L-Homoserine => O-Phospho-L-homoserine. ATP + L-Homoserine <=> ADP + O-Phospho-L-homoserine (R01771, EC 2.7.1.39). Catalysed by homoserine kinase type II: thrB (ACETKC_02955).
O-Phospho-L-homoserine => L-Threonine. O-Phospho-L-homoserine + H2O <=> L-Threonine + Orthophosphate (R01466, EC 4.2.3.1). Catalysed by threonine synthase: thrC (ACETKC_02975).
Glycine <=> L-Serine. 5,10-Methylenetetrahydrofolate + Glycine + H2O <=> Tetrahydrofolate + L-Serine (R00945, EC 2.1.2.1). Catalysed by glycine hydroxymethyltransferase: glyA (ACETKC_07945).
L-Serine => Pyruvate. L-Serine <=> Pyruvate + Ammonia (R00220, EC 4.3.1.19). Catalysed by threonine dehydratase: ilvA (ACETKC_13570).
3-Phospho-D-glycerate <=> 3-Phosphonooxypyruvate. 3-Phospho-D-glycerate + NAD+ <=> 3-Phosphonooxypyruvate + NADH + H+ (R01513, EC 1.1.1.95). Catalysed by D-3-phosphoglycerate dehydrogenase / 2-oxoglutarate reductase: serA (ACETKC_10940).
L-Threonine <=> Glycine. L-Threonine <=> Glycine + Acetaldehyde (R00751, EC 4.1.2.48). Catalysed by threonine aldolase: ACETKC_10410.
Glycine => 5-Aminolevulinate. Succinyl-CoA + Glycine <=> 5-Aminolevulinate + CoA + CO2 (R00830, EC 2.3.1.37). Catalysed by 5-aminolevulinate synthase: hemA (ACETKC_07935).
Glycine <=> L-Allothreonine. L-Allothreonine <=> Glycine + Acetaldehyde (R06171, EC 4.1.2.48). Catalysed by threonine aldolase: ACETKC_10410.
L-Threonine => 2-Oxobutanoate. L-Threonine <=> 2-Oxobutanoate + Ammonia (R00996, EC 4.3.1.19). Catalysed by threonine dehydratase: ilvA.
L-Threonine => L-2-Amino-3-oxobutanoic acid. L-Threonine + NAD+ <=> L-2-Amino-3-oxobutanoic acid + NADH + H+ (R01465, EC 1.1.1.103). Catalysed by threonine 3-dehydrogenase: tdh (ACETKC_12895).
L-Serine => L-Tryptophan. L-Serine + Indoleglycerol phosphate <=> L-Tryptophan + D-Glyceraldehyde 3-phosphate + H2O (R02722, EC 4.2.1.20). Catalysed by tryptophan synthase alpha chain: trpA (ACETKC_02330).
2-Phospho-D-glycerate <=> 3-Phospho-D-glycerate (R01518, EC 5.4.2.11). Catalysed by 2,3-bisphosphoglycerate-dependent phosphoglycerate mutase: gpmA (ACETKC_14300).

This pathway is Glycine, serine and threonine metabolism - Brevundimonas intermedia.
KEGG pathway bir00260
Class: Metabolism > Amino acid metabolism
